One subsystem of EMBL GEMs Kluyvera ascorbata ATCC 33433, a genome-scale metabolic model of Kluyvera ascorbata ATCC 33433: 3 reactions and 3 genes.
The model file names no subsystems; reactions are grouped by the subsystem or pathway that their identifiers have in BiGG, VMH, KEGG or MetaCyc, so a group may be only a fragment of its pathway.

1. Glycolate oxidase, EC 1.1.3.15
   Glycolate + O2 → Glyoxylate + Hydrogen peroxide  (cytosol)
   Genes: ydiJ

2. Glyoxylate oxidase
   Glyoxylate + H2O + NAD+ → 2 H+ + NADH + Oxalate  (cytosol)
   Genes: WP_035892000.1 or WP_035893804.1

3. Serine-glyoxilate aminotransferase, EC 2.6.1.45
   Glyoxylate + L-Serine ⇌ Glycine + Hydroxypyruvate  (cytosol)

Genes: WP_035892000.1, WP_035893804.1, ydiJ

Subsystem: Glyoxylate and dicarboxylate metabolism